Organism: Phytopseudomonas flavescens. Proteins placed by automatic annotation (unreviewed entries).

Sub-pathway: precorrin-2 from uroporphyrinogen III
Step 1 of 1: uroporphyrinogen-III C-methyltransferase (EC 2.1.1.107); precorrin-2 dehydrogenase (EC 1.3.1.76); sirohydrochlorin ferrochelatase (EC 4.99.1.4). Genes: cysG (FHR27_001402, A0A7Y9XK94)
  uroporphyrinogen III + 2 S-adenosyl-L-methionine = precorrin-2 + 2 S-adenosyl-L-homocysteine + H(+) [RHEA:32459]
  precorrin-2 + NAD(+) = sirohydrochlorin + NADH + 2 H(+) [RHEA:15613]
  siroheme + 2 H(+) = sirohydrochlorin + Fe(2+) [RHEA:24360]

Not placed at a step:
Other members. Genes: FHR27_000183 (A0A7Z0BNZ6)

Pathway: siroheme biosynthesis (porphyrin-containing compound metabolism) in Phytopseudomonas flavescens.
